AGORA2 Jeddahella massiliensis OL 1: Glycerophospholipid metabolism (part 2 of 2)
Organism: Jeddahella massiliensis OL 1
141 reactions and 16 genes.
Reactions are grouped by the subsystem they have in other AGORA2 strains.

reaction | equation | compartment | EC | gene rule | PMID
G3PATI14: isotetradecanoyl-glycerol-3-phosphate O-acyltransferase | Glycerol 3-phosphate + proton + fa1coa,Iso-C14:0 CoA Isotetradecanoyl-CoA => 1-isotetradecanoyl-sn-glycerol 3-phosphate (12-methyl-tridecanoyl, iso-C14) + Coenzyme A | cytoplasm | 2.3.1.15 | Jeddahella_massiliensis_OL_1.RAST.CDS.1844 and (Jeddahella_massiliensis_OL_1.RAST.CDS.616 or Jeddahella_massiliensis_OL_1.RAST.CDS.2062) | -
ACOAAGPATI14: isotetradecanoyl-1-acylglycerol-3-phosphate O-acyltransferase | 1-isotetradecanoyl-sn-glycerol 3-phosphate (12-methyl-tridecanoyl, iso-C14) + fa1coa,Iso-C14:0 CoA Isotetradecanoyl-CoA => Coenzyme A + proton + 1,2-diisotetradecanoyl-sn-glycerol 3-phosphate (12-methyl-tridecanoyl, iso-C14) | cytoplasm | 2.3.1.51 | Jeddahella_massiliensis_OL_1.RAST.CDS.2066 | -
DASYNI14: isotetradecanoyl-phosphatidate cytidylyltransferase | CTP + proton + 1,2-diisotetradecanoyl-sn-glycerol 3-phosphate (12-methyl-tridecanoyl, iso-C14) => CDP-1,2-diisotetradecanoylglycerol (12-methyl-tridecanoyl, iso-C14) + Diphosphate | cytoplasm | 2.7.7.41 | Jeddahella_massiliensis_OL_1.RAST.CDS.2083 | -
PGSAI14: isotetradecanoyl-CDPdiacylglycerolsn-glycerol-3-phosphate 3-phosphatidyltransferase | CDP-1,2-diisotetradecanoylglycerol (12-methyl-tridecanoyl, iso-C14) + Glycerol 3-phosphate => CMP + proton + Phosphatidylglycerophosphate (12-methyltridecanoyl, iso-C14) | cytoplasm | 2.7.8.5 | Jeddahella_massiliensis_OL_1.RAST.CDS.2025 or Jeddahella_massiliensis_OL_1.RAST.CDS.1998 | -
G3PATI15: isopentadecanoyl-glycerol-3-phosphate O-acyltransferase | Glycerol 3-phosphate + proton + fa3coa,Iso-C15:0 CoA Isopentadecanoyl-CoA => 1-isopentadecanoyl-sn-glycerol 3-phosphate (13-methyl-tetradecanoyl, iso-C15) + Coenzyme A | cytoplasm | 2.3.1.15 | Jeddahella_massiliensis_OL_1.RAST.CDS.1844 and (Jeddahella_massiliensis_OL_1.RAST.CDS.2062 or Jeddahella_massiliensis_OL_1.RAST.CDS.616) | -
ACOAAGPATI15: isopentadecanoyl-1-acylglycerol-3-phosphate O-acyltransferase | 1-isopentadecanoyl-sn-glycerol 3-phosphate (13-methyl-tetradecanoyl, iso-C15) + fa3coa,Iso-C15:0 CoA Isopentadecanoyl-CoA => Coenzyme A + proton + 1,2-diisopentadecanoyl-sn-glycerol 3-phosphate (13-methyl-tetradecanoyl, iso-C15) | cytoplasm | 2.3.1.51 | Jeddahella_massiliensis_OL_1.RAST.CDS.2066 | -
DASYNI15: isopentadecanoyl-phosphatidate cytidylyltransferase | CTP + proton + 1,2-diisopentadecanoyl-sn-glycerol 3-phosphate (13-methyl-tetradecanoyl, iso-C15) => CDP-1,2-diisopentadecanoylglycerol (13-methyl-tetradecanoyl, iso-C15) + Diphosphate | cytoplasm | 2.7.7.41 | Jeddahella_massiliensis_OL_1.RAST.CDS.2083 | -
PGSAI15: isopentadecanoyl-CDPdiacylglycerolsn-glycerol-3-phosphate 3-phosphatidyltransferase | CDP-1,2-diisopentadecanoylglycerol (13-methyl-tetradecanoyl, iso-C15) + Glycerol 3-phosphate => CMP + proton + Phosphatidylglycerophosphate (13-methyltetradecanoyl, iso-C15) | cytoplasm | 2.7.8.5 | Jeddahella_massiliensis_OL_1.RAST.CDS.2025 or Jeddahella_massiliensis_OL_1.RAST.CDS.1998 | -
G3PATI16: isohexadecanoyl-glycerol-3-phosphate O-acyltransferase | Glycerol 3-phosphate + proton + fa6coa,Iso-C16:0 CoA Isohexadecanoyl-CoA => 1-isohexadecanoyl-sn-glycerol 3-phosphate (14-methyl-pentadecanoyl, iso-C16) + Coenzyme A | cytoplasm | 2.3.1.15 | Jeddahella_massiliensis_OL_1.RAST.CDS.1844 and (Jeddahella_massiliensis_OL_1.RAST.CDS.2062 or Jeddahella_massiliensis_OL_1.RAST.CDS.616) | -
ACOAAGPATI16: isohexadecanoyl-1-acylglycerol-3-phosphate O-acyltransferase | 1-isohexadecanoyl-sn-glycerol 3-phosphate (14-methyl-pentadecanoyl, iso-C16) + fa6coa,Iso-C16:0 CoA Isohexadecanoyl-CoA => Coenzyme A + proton + 1,2-diisohexadecanoyl-sn-glycerol 3-phosphate (14-methyl-pentadecanoyl, iso-C16) | cytoplasm | 2.3.1.51 | Jeddahella_massiliensis_OL_1.RAST.CDS.2066 | -
DASYNI16: isohexadecanoyl-phosphatidate cytidylyltransferase | CTP + proton + 1,2-diisohexadecanoyl-sn-glycerol 3-phosphate (14-methyl-pentadecanoyl, iso-C16) => CDP-1,2-diisohexadecanoylglycerol (14-methyl-pentadecanoyl, iso-C16) + Diphosphate | cytoplasm | 2.7.7.41 | Jeddahella_massiliensis_OL_1.RAST.CDS.2083 | -
PGSAI16: isohexadecanoyl-CDPdiacylglycerolsn-glycerol-3-phosphate 3-phosphatidyltransferase | CDP-1,2-diisohexadecanoylglycerol (14-methyl-pentadecanoyl, iso-C16) + Glycerol 3-phosphate => CMP + proton + Phosphatidylglycerophosphate (14-methylpentadecanoyl, iso-C16) | cytoplasm | 2.7.8.5 | Jeddahella_massiliensis_OL_1.RAST.CDS.1998 or Jeddahella_massiliensis_OL_1.RAST.CDS.2025 | -
G3PATI17: isoheptadecanoyl-glycerol-3-phosphate O-acyltransferase | Glycerol 3-phosphate + fa11coa, Iso-C17:0 CoA Isoheptadecanoyl-CoA => 1-isoheptadecanoyl-sn-glycerol 3-phosphate (15-methyl-hexadecanoyl, iso-C17) + Coenzyme A | cytoplasm | 2.3.1.15 | Jeddahella_massiliensis_OL_1.RAST.CDS.1844 and (Jeddahella_massiliensis_OL_1.RAST.CDS.2062 or Jeddahella_massiliensis_OL_1.RAST.CDS.616) | -
G3PCT: glycerol-3-phosphate cytidylyltransferase | CTP + Glycerol 3-phosphate + proton => CDPglycerol + Diphosphate | cytoplasm | 2.7.7.39 | - | -
G3PD1: Glycerol-3-Phosphate Dehydrogenase (NAD) | Glycerol 3-phosphate + Nicotinamide adenine dinucleotide <=> Dihydroxyacetone phosphate + proton + Nicotinamide adenine dinucleotide - reduced | cytoplasm | 1.1.1.94 | Jeddahella_massiliensis_OL_1.RAST.CDS.2061 | -
G3PD2: glycerol-3-phosphate dehydrogenase (NADP) | Glycerol 3-phosphate + Nicotinamide adenine dinucleotide phosphate => Dihydroxyacetone phosphate + proton + Nicotinamide adenine dinucleotide phosphate - reduced | cytoplasm | 1.1.1.94 | Jeddahella_massiliensis_OL_1.RAST.CDS.2061 | -
PSSAI17: isoheptadecanoyl-CDPdiacylglycerol-serine O-phosphatidyltransferase | CDP-1,2-diisoheptadecanoylglycerol (15-methyl-hexadecanoyl, iso-C17) + L-serine => CMP + proton + Phosphatidylserine (15-methyl-hexadecanoyl, iso-C17) | cytoplasm | 2.7.8.8 | - | -
PSDI17: isoheptadecanoyl-phosphatidylserine decarboxylase | proton + Phosphatidylserine (15-methyl-hexadecanoyl, iso-C17) => Carbon dioxide + Phosphatidylethanolamine (15-methyl-hexadecanoyl, iso-C17) | cytoplasm | 4.1.1.65 | - | -
PAI17P: isoheptadecanoyl-phosphatidic acid phosphatase | Water + 1,2-diisoheptadecanoyl-sn-glycerol 3-phosphate (15-methyl-hexadecanoyl, iso-C17) => 1,2-Diisoheptadecanoyl-sn-glycerol + hydrogenphosphate | cytoplasm | 3.1.3.4 | - | -
IHDGK: isoheptadecanoyl-Diacylglycerol kinase | 1,2-Diisoheptadecanoyl-sn-glycerol + ATP => ADP + proton + 1,2-diisoheptadecanoyl-sn-glycerol 3-phosphate (15-methyl-hexadecanoyl, iso-C17) | cytoplasm | 2.7.1.107 | Jeddahella_massiliensis_OL_1.RAST.CDS.1979 | -
DAGK120: diacylglycerol kinase (n-C12:0) | 1,2-Diacyl-sn-glycerol (didodecanoyl, n-C12:0) + ATP => ADP + proton + 1,2-didodecanoyl-sn-glycerol 3-phosphate | cytoplasm | 2.7.1.107 | Jeddahella_massiliensis_OL_1.RAST.CDS.1979 | -
DAGK140: diacylglycerol kinase (n-C14:0) | 1,2-Diacyl-sn-glycerol (ditetradecanoyl, n-C14:0) + ATP => ADP + proton + 1,2-ditetradecanoyl-sn-glycerol 3-phosphate | cytoplasm | 2.7.1.107 | Jeddahella_massiliensis_OL_1.RAST.CDS.1979 | -
DAGK141: diacylglycerol kinase (n-C14:1) | 1,2-Diacyl-sn-glycerol (ditetradec-7-enoyl, n-C14:1) + ATP => ADP + proton + 1,2-ditetradec-7-enoyl-sn-glycerol 3-phosphate | cytoplasm | 2.7.1.107 | Jeddahella_massiliensis_OL_1.RAST.CDS.1979 | -
DAGK160: diacylglycerol kinase (n-C16:0) | 1,2-Diacyl-sn-glycerol (dihexadecanoyl, n-C16:0) + ATP => ADP + proton + 1,2-dihexadecanoyl-sn-glycerol 3-phosphate | cytoplasm | 2.7.1.107 | Jeddahella_massiliensis_OL_1.RAST.CDS.1979 | -
DAGK161: diacylglycerol kinase (n-C16:1) | 1,2-Diacyl-sn-glycerol (dihexadec-9-enoyl, n-C16:1) + ATP => ADP + proton + 1,2-dihexadec-9-enoyl-sn-glycerol 3-phosphate | cytoplasm | 2.7.1.107 | Jeddahella_massiliensis_OL_1.RAST.CDS.1979 | -
DAGK181: diacylglycerol kinase (n-C18:1) | 1,2-Diacyl-sn-glycerol (dioctadec-11-enoyl, n-C18:1) + ATP => ADP + proton + 1,2-dioctadec-11-enoyl-sn-glycerol 3-phosphate | cytoplasm | 2.7.1.107 | Jeddahella_massiliensis_OL_1.RAST.CDS.1979 | -
GPDDA1: Glycerophosphodiester Phosphodiesterase (Glycerophosphocholine) | sn-Glycero-3-phosphocholine + Water => Choline + Glycerol 3-phosphate + proton | cytoplasm | 3.1.4.2, 3.1.4.46 | Jeddahella_massiliensis_OL_1.RAST.CDS.1314 or Jeddahella_massiliensis_OL_1.RAST.CDS.522 | -
IAPDGK: anteisopentadecanoyl-Diacylglycerol kinase | 1,2-Dianteisopentadecanoyl-sn-glycerol + ATP => ADP + proton + 1,2-dianteisopentadecanoyl-sn-glycerol 3-phosphate (12-methyl-tetradecanoyl, anteiso-C15) | cytoplasm | 2.7.1.107 | Jeddahella_massiliensis_OL_1.RAST.CDS.1979 | -
IHXDGK: isohexadecanoyl-Diacylglycerol kinase | 1,2-Diisohexadecanoyl-sn-glycerol + ATP => ADP + proton + 1,2-diisohexadecanoyl-sn-glycerol 3-phosphate (14-methyl-pentadecanoyl, iso-C16) | cytoplasm | 2.7.1.107 | Jeddahella_massiliensis_OL_1.RAST.CDS.1979 | -
IPDGK: isopentadecanoyl-Diacylglycerol kinase | 1,2-Diisopentadecanoyl-sn-glycerol + ATP => ADP + proton + 1,2-diisopentadecanoyl-sn-glycerol 3-phosphate (13-methyl-tetradecanoyl, iso-C15) | cytoplasm | 2.7.1.107 | Jeddahella_massiliensis_OL_1.RAST.CDS.1979 | -
ITDGK: isotetradecanoyl-Diacylglycerol kinase | 1,2-Diisotetradecanoyl-sn-glycerol + ATP => ADP + proton + 1,2-diisotetradecanoyl-sn-glycerol 3-phosphate (12-methyl-tridecanoyl, iso-C14) | cytoplasm | 2.7.1.107 | Jeddahella_massiliensis_OL_1.RAST.CDS.1979 | -
LPLIPAL1E120: Lysophospholipase L1 (2-acylglycerophosphoethanolamine, n-C12:0) | 1-Acyl-sn-glycero-3-phosphoethanolamine (n-C12:0) + Water => laurate + sn-Glycero-3-phosphoethanolamine + proton | cytoplasm | 3.1.1.5 | Jeddahella_massiliensis_OL_1.RAST.CDS.617 | -
GPDDA2: Glycerophosphodiester phosphodiesterase (Glycerophosphoethanolamine) | sn-Glycero-3-phosphoethanolamine + Water => Ethanolamine + Glycerol 3-phosphate + proton | cytoplasm | 3.1.4.46 | Jeddahella_massiliensis_OL_1.RAST.CDS.522 or Jeddahella_massiliensis_OL_1.RAST.CDS.1314 | -
LPLIPAL1E140: Lysophospholipase L1 (2-acylglycerophosphoethanolamine, n-C14:0) | 1-Acyl-sn-glycero-3-phosphoethanolamine (n-C14:0) + Water => sn-Glycero-3-phosphoethanolamine + proton + tetradecanoate (n-C14:0) | cytoplasm | 3.1.1.5 | Jeddahella_massiliensis_OL_1.RAST.CDS.617 | -
LPLIPAL1E141: Lysophospholipase L1 (2-acylglycerophosphoethanolamine, n-C14:1) | 1-Acyl-sn-glycero-3-phosphoethanolamine (n-C14:1) + Water => sn-Glycero-3-phosphoethanolamine + proton + tetradecenoate (n-C14:1) | cytoplasm | 3.1.1.5 | Jeddahella_massiliensis_OL_1.RAST.CDS.617 | -
LPLIPAL1E160: Lysophospholipase L1 (2-acylglycerophosphoethanolamine, n-C16:0) | 1-Acyl-sn-glycero-3-phosphoethanolamine (n-C16:0) + Water => sn-Glycero-3-phosphoethanolamine + proton + Hexadecanoate (n-C16:0) | cytoplasm | 3.1.1.5 | Jeddahella_massiliensis_OL_1.RAST.CDS.617 | -
LPLIPAL1E161: Lysophospholipase L1 (2-acylglycerophosphoethanolamine, n-C16:1) | 1-Acyl-sn-glycero-3-phosphoethanolamine (n-C16:1) + Water => sn-Glycero-3-phosphoethanolamine + proton + Hexadecenoate (n-C16:1) | cytoplasm | 3.1.1.5 | Jeddahella_massiliensis_OL_1.RAST.CDS.617 | -
LPLIPAL1E180: Lysophospholipase L1 (2-acylglycerophosphoethanolamine, n-C18:0) | 1-Acyl-sn-glycero-3-phosphoethanolamine (n-C18:0) + Water => sn-Glycero-3-phosphoethanolamine + proton + octadecanoate (n-C18:0) | cytoplasm | 3.1.1.5 | Jeddahella_massiliensis_OL_1.RAST.CDS.617 | -
LPLIPAL1E181: Lysophospholipase L1 (2-acylglycerophosphoethanolamine, n-C18:1) | 1-Acyl-sn-glycero-3-phosphoethanolamine (n-C18:1) + Water => sn-Glycero-3-phosphoethanolamine + proton + octadecenoate (n-C18:1) | cytoplasm | 3.1.1.5 | Jeddahella_massiliensis_OL_1.RAST.CDS.617 | -
LPLIPAL1G120: Lysophospholipase L1 (2-acylglycerophosphoglycerol, n-C12:0) | 1-Acyl-sn-glycero-3-phosphoglycerol (n-C12:0) + Water => laurate + Glycerophosphoglycerol + proton | cytoplasm | 3.1.1.5 | Jeddahella_massiliensis_OL_1.RAST.CDS.617 | -
GPDDA4: Glycerophosphodiester phosphodiesterase (Glycerophosphoglycerol) | Glycerophosphoglycerol + Water => Glycerol 3-phosphate + Glycerol + proton | cytoplasm | 3.1.4.46 | Jeddahella_massiliensis_OL_1.RAST.CDS.1314 or Jeddahella_massiliensis_OL_1.RAST.CDS.522 | -
LPLIPAL1G140: Lysophospholipase L1 (2-acylglycerophosphoglycerol, n-C14:0) | 1-Acyl-sn-glycero-3-phosphoglycerol (n-C14:0) + Water => Glycerophosphoglycerol + proton + tetradecanoate (n-C14:0) | cytoplasm | 3.1.1.5 | Jeddahella_massiliensis_OL_1.RAST.CDS.617 | -
LPLIPAL1G141: Lysophospholipase L1 (2-acylglycerophosphoglycerol, n-C14:1) | 1-Acyl-sn-glycero-3-phosphoglycerol (n-C14:1) + Water => Glycerophosphoglycerol + proton + tetradecenoate (n-C14:1) | cytoplasm | 3.1.1.5 | Jeddahella_massiliensis_OL_1.RAST.CDS.617 | -
LPLIPAL1G160: Lysophospholipase L1 (2-acylglycerophosphoglycerol, n-C16:0) | 1-Acyl-sn-glycero-3-phosphoglycerol (n-C16:0) + Water => Glycerophosphoglycerol + proton + Hexadecanoate (n-C16:0) | cytoplasm | 3.1.1.5 | Jeddahella_massiliensis_OL_1.RAST.CDS.617 | -
LPLIPAL1G161: Lysophospholipase L1 (2-acylglycerophosphoglycerol, n-C16:1) | 1-Acyl-sn-glycero-3-phosphoglycerol (n-C16:1) + Water => Glycerophosphoglycerol + proton + Hexadecenoate (n-C16:1) | cytoplasm | 3.1.1.5 | Jeddahella_massiliensis_OL_1.RAST.CDS.617 | -
LPLIPAL1G180: Lysophospholipase L1 (2-acylglycerophosphoglycerol, n-C18:0) | 1-Acyl-sn-glycero-3-phosphoglycerol (n-C18:0) + Water => Glycerophosphoglycerol + proton + octadecanoate (n-C18:0) | cytoplasm | 3.1.1.5 | Jeddahella_massiliensis_OL_1.RAST.CDS.617 | -
LPLIPAL1G181: Lysophospholipase L1 (2-acylglycerophosphoglycerol, n-C18:1) | 1-Acyl-sn-glycero-3-phosphoglycerol (n-C18:1) + Water => Glycerophosphoglycerol + proton + octadecenoate (n-C18:1) | cytoplasm | 3.1.1.5 | Jeddahella_massiliensis_OL_1.RAST.CDS.617 | -
LPLIPAL2A120: Lysophospholipase L2 (2-acylglycerophosphotidate, n-C12:0) | 2-dodecanoyl-sn-glycerol 3-phosphate + Water => laurate + Glycerol 3-phosphate + 2 proton | cytoplasm | 3.1.1.5 | Jeddahella_massiliensis_OL_1.RAST.CDS.617 | -
LPLIPAL2A140: Lysophospholipase L2 (2-acylglycerophosphotidate, n-C14:0) | 2-tetradecanoyl-sn-glycerol 3-phosphate + Water => Glycerol 3-phosphate + 2 proton + tetradecanoate (n-C14:0) | cytoplasm | 3.1.1.5 | Jeddahella_massiliensis_OL_1.RAST.CDS.617 | -
LPLIPAL2A141: Lysophospholipase L2 (2-acylglycerophosphotidate, n-C14:1) | 2-tetradec-7-enoyl-sn-glycerol 3-phosphate + Water => Glycerol 3-phosphate + 2 proton + tetradecenoate (n-C14:1) | cytoplasm | 3.1.1.5 | Jeddahella_massiliensis_OL_1.RAST.CDS.617 | -
LPLIPAL2A160: Lysophospholipase L2 (2-acylglycerophosphotidate, n-C16:0) | 2-hexadecanoyl-sn-glycerol 3-phosphate + Water => Glycerol 3-phosphate + 2 proton + Hexadecanoate (n-C16:0) | cytoplasm | 3.1.1.5 | Jeddahella_massiliensis_OL_1.RAST.CDS.617 | -
LPLIPAL2A161: Lysophospholipase L2 (2-acylglycerophosphotidate, n-C16:1) | 2-hexadec-9-enoyl-sn-glycerol 3-phosphate + Water => Glycerol 3-phosphate + 2 proton + Hexadecenoate (n-C16:1) | cytoplasm | 3.1.1.5 | Jeddahella_massiliensis_OL_1.RAST.CDS.617 | -
LPLIPAL2A180: Lysophospholipase L2 (2-acylglycerophosphotidate, n-C18:0) | 2-octadecanoyl-sn-glycerol 3-phosphate + Water => Glycerol 3-phosphate + 2 proton + octadecanoate (n-C18:0) | cytoplasm | 3.1.1.5 | Jeddahella_massiliensis_OL_1.RAST.CDS.617 | -
LPLIPAL2A181: Lysophospholipase L2 (2-acylglycerophosphotidate, n-C18:1) | 2-octadec-11-enoyl-sn-glycerol 3-phosphate + Water => Glycerol 3-phosphate + 2 proton + octadecenoate (n-C18:1) | cytoplasm | 3.1.1.5 | Jeddahella_massiliensis_OL_1.RAST.CDS.617 | -
LPLIPAL2E120: Lysophospholipase L2 (2-acylglycerophosphoethanolamine, n-C12:0) | 2-Acyl-sn-glycero-3-phosphoethanolamine (n-C12:0) + Water => laurate + sn-Glycero-3-phosphoethanolamine + proton | cytoplasm | 3.1.1.5 | Jeddahella_massiliensis_OL_1.RAST.CDS.617 | -
LPLIPAL2E140: Lysophospholipase L2 (2-acylglycerophosphoethanolamine, n-C14:0) | 2-Acyl-sn-glycero-3-phosphoethanolamine (n-C14:0) + Water => sn-Glycero-3-phosphoethanolamine + proton + tetradecanoate (n-C14:0) | cytoplasm | 3.1.1.5 | Jeddahella_massiliensis_OL_1.RAST.CDS.617 | -
LPLIPAL2E141: Lysophospholipase L2 (2-acylglycerophosphoethanolamine, n-C14:1) | 2-Acyl-sn-glycero-3-phosphoethanolamine (n-C14:1) + Water => sn-Glycero-3-phosphoethanolamine + proton + tetradecenoate (n-C14:1) | cytoplasm | 3.1.1.5 | Jeddahella_massiliensis_OL_1.RAST.CDS.617 | -
LPLIPAL2E160: Lysophospholipase L2 (2-acylglycerophosphoethanolamine, n-C16:0) | 2-Acyl-sn-glycero-3-phosphoethanolamine (n-C16:0) + Water => sn-Glycero-3-phosphoethanolamine + proton + Hexadecanoate (n-C16:0) | cytoplasm | 3.1.1.5 | Jeddahella_massiliensis_OL_1.RAST.CDS.617 | -
LPLIPAL2E161: Lysophospholipase L2 (2-acylglycerophosphoethanolamine, n-C16:1) | 2-Acyl-sn-glycero-3-phosphoethanolamine (n-C16:1) + Water => sn-Glycero-3-phosphoethanolamine + proton + Hexadecenoate (n-C16:1) | cytoplasm | 3.1.1.5 | Jeddahella_massiliensis_OL_1.RAST.CDS.617 | -
LPLIPAL2E180: Lysophospholipase L2 (2-acylglycerophosphoethanolamine, n-C18:0) | 2-Acyl-sn-glycero-3-phosphoethanolamine (n-C18:0) + Water => sn-Glycero-3-phosphoethanolamine + proton + octadecanoate (n-C18:0) | cytoplasm | 3.1.1.5 | Jeddahella_massiliensis_OL_1.RAST.CDS.617 | -
LPLIPAL2E181: Lysophospholipase L2 (2-acylglycerophosphoethanolamine, n-C18:1) | 2-Acyl-sn-glycero-3-phosphoethanolamine (n-C18:1) + Water => sn-Glycero-3-phosphoethanolamine + proton + octadecenoate (n-C18:1) | cytoplasm | 3.1.1.5 | Jeddahella_massiliensis_OL_1.RAST.CDS.617 | -
LPLIPAL2G120: Lysophospholipase L2 (2-acylglycerophosphoglycerol, n-C12:0) | 2-Acyl-sn-glycero-3-phosphoglycerol (n-C12:0) + Water => laurate + Glycerophosphoglycerol + proton | cytoplasm | 3.1.1.5 | Jeddahella_massiliensis_OL_1.RAST.CDS.617 | -
LPLIPAL2G140: Lysophospholipase L2 (2-acylglycerophosphoglycerol, n-C14:0) | 2-Acyl-sn-glycero-3-phosphoglycerol (n-C14:0) + Water => Glycerophosphoglycerol + proton + tetradecanoate (n-C14:0) | cytoplasm | 3.1.1.5 | Jeddahella_massiliensis_OL_1.RAST.CDS.617 | -
LPLIPAL2G141: Lysophospholipase L2 (2-acylglycerophosphoglycerol, n-C14:1) | 2-Acyl-sn-glycero-3-phosphoglycerol (n-C14:1) + Water => Glycerophosphoglycerol + proton + tetradecenoate (n-C14:1) | cytoplasm | 3.1.1.5 | Jeddahella_massiliensis_OL_1.RAST.CDS.617 | -
LPLIPAL2G160: Lysophospholipase L2 (2-acylglycerophosphoglycerol, n-C16:0) | 2-Acyl-sn-glycero-3-phosphoglycerol (n-C16:0) + Water => Glycerophosphoglycerol + proton + Hexadecanoate (n-C16:0) | cytoplasm | 3.1.1.5 | Jeddahella_massiliensis_OL_1.RAST.CDS.617 | -
LPLIPAL2G161: Lysophospholipase L2 (2-acylglycerophosphoglycerol, n-C16:1) | 2-Acyl-sn-glycero-3-phosphoglycerol (n-C16:1) + Water => Glycerophosphoglycerol + proton + Hexadecenoate (n-C16:1) | cytoplasm | 3.1.1.5 | Jeddahella_massiliensis_OL_1.RAST.CDS.617 | -
LPLIPAL2G180: Lysophospholipase L2 (2-acylglycerophosphoglycerol, n-C18:0) | 2-Acyl-sn-glycero-3-phosphoglycerol (n-C18:0) + Water => Glycerophosphoglycerol + proton + octadecanoate (n-C18:0) | cytoplasm | 3.1.1.5 | Jeddahella_massiliensis_OL_1.RAST.CDS.617 | -
LPLIPAL2G181: Lysophospholipase L2 (2-acylglycerophosphoglycerol, n-C18:1) | 2-Acyl-sn-glycero-3-phosphoglycerol (n-C18:1) + Water => Glycerophosphoglycerol + proton + octadecenoate (n-C18:1) | cytoplasm | 3.1.1.5 | Jeddahella_massiliensis_OL_1.RAST.CDS.617 | -
MALACPS: Malonyl-ACP synthase | Acetoacetyl-ACP + Carbon dioxide + Coenzyme A => Acetyl-CoA + proton + Malonyl-[acyl-carrier protein] | cytoplasm | - | - | -
APAT: apolipoprotein N acyl transferase | Acetyl-CoA + Water + 2,3,4,5-Tetrahydrodipicolinate <=> N Acetyl L 2 amino 6 oxopimelate + Coenzyme A | cytoplasm | 2.3.1.- | Jeddahella_massiliensis_OL_1.RAST.CDS.126 | -